7,8-dihydroneopterin triphosphate biosynthesis in Rickettsia asembonensis

Class: Cofactor biosynthesis. Proteins placed by automatic annotation (unreviewed entries).

Sub-pathway: 7,8-dihydroneopterin triphosphate from GTP
Step 1 of 1: GTP cyclohydrolase I (EC 3.5.4.16). Genes: folE (SB78_01585, A0A0C2M0B1)
  GTP + H2O = 7,8-dihydroneopterin 3'-triphosphate + formate + H(+) [RHEA:17473]
